Organism: Mus musculus (translated from human by orthology)

Regulation collected from pathway and interaction resources:
- E2f4 (Transcription factor E2F4) regulates transcription of [this gene product] [HTRIdb; PMID 17531812]

Target: Mbtps2
Identifier: Q8CHX6
Protein name: Membrane-bound transcription factor site-2 protease